Thiamine diphosphate biosynthesis in Geobacillus zalihae

Class: Cofactor biosynthesis. Proteins placed by automatic annotation (unreviewed entries).

Sub-pathway: 4-methyl-5-(2-phosphoethyl)-thiazole from 5-(2-hydroxyethyl)-4-methylthiazole
Step 1 of 1: hydroxyethylthiazole kinase (EC 2.7.1.50). Genes: thiM (IC807_03585, A0A7H1RWX6)
  5-(2-hydroxyethyl)-4-methylthiazole + ATP = 4-methyl-5-(2-phosphooxyethyl)-thiazole + ADP + H(+) [RHEA:24212]

Sub-pathway: thiamine phosphate from 4-amino-2-methyl-5-diphosphomethylpyrimidine and 4-methyl-5-(2-phosphoethyl)-thiazole
Step 1 of 1: thiamine phosphate synthase (EC 2.5.1.3). Genes: thiE (IC807_03595, A0A7H1RWX8)
  4-methyl-5-(2-phosphooxyethyl)-thiazole + 4-amino-2-methyl-5-(diphosphooxymethyl)pyrimidine + H(+) = thiamine phosphate + diphosphate [RHEA:22328]
  2-(2-carboxy-4-methylthiazol-5-yl)ethyl phosphate + 4-amino-2-methyl-5-(diphosphooxymethyl)pyrimidine + 2 H(+) = thiamine phosphate + CO2 + diphosphate [RHEA:47848]
  2-[(2R,5Z)-2-carboxy-4-methylthiazol-5(2H)-ylidene]ethyl phosphate + 4-amino-2-methyl-5-(diphosphooxymethyl)pyrimidine + 2 H(+) = thiamine phosphate + CO2 + diphosphate [RHEA:47844]

Not placed at a step:
Member: glycine oxidase (EC 1.4.3.19). Genes: thiO (IC807_16670, A0A7H1RUI4)
  glycine + O2 + H2O = glyoxylate + H2O2 + NH4(+) [RHEA:11532]
Member: tRNA uracil 4-sulfurtransferase (EC 2.8.1.4). Genes: thiI (IC807_10160, A0A7H1RRF7)
  [ThiI sulfur-carrier protein]-S-sulfanyl-L-cysteine + a uridine in tRNA + 2 reduced [2Fe-2S]-[ferredoxin] + ATP + H(+) = [ThiI sulfur-carrier protein]-L-cysteine + a 4-thiouridine in tRNA + 2 oxidized [2Fe-2S]-[ferredoxin] + AMP + diphosphate [RHEA:24176]
  [ThiS sulfur-carrier protein]-C-terminal Gly-Gly-AMP + S-sulfanyl-L-cysteinyl-[cysteine desulfurase] + AH2 = [ThiS sulfur-carrier protein]-C-terminal-Gly-aminoethanethioate + L-cysteinyl-[cysteine desulfurase] + A + AMP + 2 H(+) [RHEA:43340]
Member: phosphomethylpyrimidine synthase (EC 4.1.99.17). Genes: thiC (IC807_15545, A0A7H1RU11)
  5-amino-1-(5-phospho-beta-D-ribosyl)imidazole + S-adenosyl-L-methionine = 4-amino-2-methyl-5-(phosphooxymethyl)pyrimidine + CO + 5'-deoxyadenosine + formate + L-methionine + 3 H(+) [RHEA:24840]
Member: thiazole synthase (EC 2.8.1.10). Genes: thiG (IC807_16680, A0A1V9C4J4)
  [ThiS sulfur-carrier protein]-C-terminal-Gly-aminoethanethioate + 2-iminoacetate + 1-deoxy-D-xylulose 5-phosphate = [ThiS sulfur-carrier protein]-C-terminal Gly-Gly + 2-[(2R,5Z)-2-carboxy-4-methylthiazol-5(2H)-ylidene]ethyl phosphate + 2 H2O + H(+) [RHEA:26297]
Member: aminopyrimidine aminohydrolase (EC 3.5.99.2). Genes: tenA (IC807_16645, A0A1V9CRX5)
  4-amino-5-aminomethyl-2-methylpyrimidine + H2O = 4-amino-5-hydroxymethyl-2-methylpyrimidine + NH4(+) [RHEA:31799]
  thiamine + H2O = 5-(2-hydroxyethyl)-4-methylthiazole + 4-amino-5-hydroxymethyl-2-methylpyrimidine + H(+) [RHEA:17509]
